Reactions with no subsystem in Ralstonia insidiosa FC1138
Subsystem of AGORA2 Ralstonia insidiosa FC1138, a genome-scale metabolic model of Ralstonia insidiosa FC1138, version 2.01. It holds 23 reactions and 20 genes.

1. ATP synthase (four protons for one ATP), periplasmatic
   ADP [cytosol] + 4 H+ [periplasm] + phosphate [cytosol] -> ATP [cytosol] + H2O [cytosol] + 3 H+ [cytosol]

2. cytochrome-c oxidase (2 protons), EC 1.9.3.1
   2 Ferrocytochrome C + 2 H+ + 0.5 O2 -> 2 Ferricytochrome c + H2O  (cytosol)
   Genes: ACS15_RS25170 or ACS15_RS01575 or ACS15_RS09885 or ACS15_RS25175 or ACS15_RS25165 or ACS15_RS01580 or ACS15_RS25180 or ACS15_RS09890 or ACS15_RS09895 or ACS15_RS09900 or ACS15_RS01595
   MetaNetX MNXR68605

3. cytochrome-c oxidase (H+/e- = 2), periplasmatic
   2 Ferrocytochrome C [cytosol] + 6 H+ [cytosol] + 0.5 O2 [cytosol] -> 2 Ferricytochrome c [cytosol] + H2O [cytosol] + 4 H+ [periplasm]

4. cytochrome oxidase bd (ubiquinol-8: 2 protons), periplasmatic
   2 H+ [cytosol] + 0.5 O2 [cytosol] + Ubiquinol-8 [cytosol] -> H2O [cytosol] + 2 H+ [periplasm] + Ubiquinone-8 [cytosol]

5. formate dehydrogenase (quinone-8: 2 protons), periplasmatic
   Formate [cytosol] + 3 H+ [cytosol] + Ubiquinone-8 [cytosol] -> CO2 [cytosol] + 2 H+ [periplasm] + Ubiquinol-8 [cytosol]

6. FMNH2-dependent monooxygenase, EC 1.14.14.5
   Reduced FMN + Isethionic acid + O2 -> FMN + glycolaldehyde + H2O + H+ + Sulfite  (cytosol)
   Genes: ACS15_RS21170 or ACS15_RS09550
   MetaNetX MNXR82815

7. FMNH2-dependent monooxygenase (methanesulfonate), EC 1.14.14.34, 1.14.14.5, 1.14.14.
   Reduced FMN + methanesulfonate + O2 -> formaldehyde + FMN + H2O + H+ + Sulfite  (cytosol)
   Genes: ACS15_RS09550 or ACS15_RS21170
   MetaNetX MNXR82816

8. FMNH2-dependent monooxygenase (ethanesulfonate)
   ethanesulfonate + Reduced FMN + O2 -> Acetaldehyde + FMN + H2O + H+ + Sulfite  (cytosol)
   Genes: ACS15_RS09550 or ACS15_RS21170
   MetaNetX MNXR82817

9. FMNH2-dependent monooxygenase (butanesulfonate), EC 1.14.14.5
   butanesulfonate + Reduced FMN + O2 -> Butanal + FMN + H2O + H+ + Sulfite  (cytosol)
   Genes: ACS15_RS21170 or ACS15_RS09550
   MetaNetX MNXR82818

10. FMN-dependent monooxygenase (hexanesulfonate)
   Reduced FMN + hexanesulfonate + O2 -> FMN + H2O + H+ + hexanal + Sulfite  (cytosol)
   Genes: ACS15_RS09550 or ACS15_RS21170
   MetaNetX MNXR94327

11. FMNH2-dependent monooxygenase (sulfoacetate)
   Reduced FMN + O2 + sulfoacetate -> FMN + glyoxylate + H2O + H+ + Sulfite  (cytosol)
   Genes: ACS15_RS21170 or ACS15_RS09550
   MetaNetX MNXR82820

12. ferredoxin oxidoreductase, EC 1.18.1.2
   Reduced ferredoxin + NADP+ <-> Oxidized ferredoxin + H+ + NADPH  (cytosol)
   Genes: ACS15_RS09750
   MetaNetX MNXR2293

13. hydrogenase (ubiquinone-8: 2 protons), periplasmatic
   Hydrogen [cytosol] + 2 H+ [cytosol] + Ubiquinone-8 [cytosol] -> 2 H+ [periplasm] + Ubiquinol-8 [cytosol]

14. NADH dehydrogenase (ubiquinone-8 ), EC 1.6.5.3
   H+ + NADH + Ubiquinone-8 -> NAD+ + Ubiquinol-8  (cytosol)
   Genes: ACS15_RS04510 or ACS15_RS06610
   MetaNetX MNXR83430

15. NADH dehydrogenase (ubiquinone-8 & 3.5 protons), periplasmatic
   4.5 H+ [cytosol] + NADH [cytosol] + Ubiquinone-8 [cytosol] -> 3.5 H+ [periplasm] + NAD+ [cytosol] + Ubiquinol-8 [cytosol]

16. NADH dehydrogenase (demethylmenaquinone-8 & 0 protons), EC 1.6.5.3
   2-Demethylmenaquinone 8 + H+ + NADH -> 2-Demethylmenaquinol 8 + NAD+  (cytosol)
   Genes: ACS15_RS04510 or ACS15_RS06610
   MetaNetX MNXR26765

17. Nitrate reductase (Ubiquinol-8), periplasmatic
   2 H+ [cytosol] + Nitrate [cytosol] + Ubiquinol-8 [cytosol] -> H2O [cytosol] + 2 H+ [periplasm] + Nitrite [cytosol] + Ubiquinone-8 [cytosol]

18. nitrite Reductase (NADH), EC 1.7.1.15
   5 H+ + 3 NADH + Nitrite -> 2 H2O + 3 NAD+ + Ammonium  (cytosol)
   Genes: ACS15_RS19330 and (ACS15_RS19335 or ACS15_RS19325) and ACS15_RS19340
   MetaNetX MNXR83471

19. Nitrite reductase (NADP), EC 1.7.1.4
   5 H+ + 3 NADPH + Nitrite -> 2 H2O + 3 NADP+ + Ammonium  (cytosol)
   Genes: (ACS15_RS19335 or ACS15_RS19325) or ACS15_RS19330
   MetaNetX MNXR83472

20. cytochrome oxidase bd (menaquinol-8: 2 protons), periplasmatic
   2 H+ [cytosol] + Menaquinol 8 [cytosol] + 0.5 O2 [cytosol] -> H2O [cytosol] + 2 H+ [periplasm] + Menaquinone 8 [cytosol]

21. NADH dehydrogenase (menaquinone-8 & 0 protons), EC 1.6.5.3
   H+ + Menaquinone 8 + NADH -> Menaquinol 8 + NAD+  (cytosol)
   Genes: ACS15_RS04510 or ACS15_RS06610
   MetaNetX MNXR83428

22. Nitrate reductase (Menaquinol-8), periplasmatic
   2 H+ [cytosol] + Menaquinol 8 [cytosol] + Nitrate [cytosol] -> H2O [cytosol] + 2 H+ [periplasm] + Menaquinone 8 [cytosol] + Nitrite [cytosol]

23. bio1
   0.0079397 10-Formyltetrahydrofolate + 0.0079397 2-Demethylmenaquinone 8 + 0.0079397 5-Methyltetrahydrofolate + 0.0079397 acyl carrier protein + 0.0018061 Peptidoglycan polymer (n subunits) + 0.0079397 Adenosylcobalamin + 0.26756 L-alanine + 0.0079397 S-Adenosyl-L-methionine + 0.1934 L-arginine + 0.14833 L-asparagine + 0.14833 L-aspartate + 41.2914 ATP + 0.0079397 calcium(2+) + 0.0079397 Chloride + 0.0085871 cardiolipin (tetraoctadecanoyl, n-C18:0) + 0.0085871 cardiolipin (14-methyl-hexadecanoyl, anteiso-C17) + 0.0085871 cardiolipin (15-methyl-hexadecanoyl, iso-C17) + 0.0079397 CoA + 0.0079397 Co2+ + 0.025039 core oligosaccharide lipid A + 0.026124 CTP + 0.0079397 Cu2+ + 0.056954 L-cysteine + 0.0097805 dATP + 0.017089 dCTP + 0.017089 dGTP + DNA replication + 0.02504 dTDP-L-rhamnose + 0.0097805 dTTP + 0.0079397 FAD + 0.0079397 Fe2+ + 0.0079397 Fe3+ + 0.261 L-glutamine + 0.261 L-glutamate + 0.40933 Glycine + 0.0079397 Reduced glutathione + 0.042403 GTP + 41.257 H+ + 0.081948 L-histidine + 0.27043 L-isoleucine + 0.0079397 potassium + 0.02504 KDO(2)-lipid IV(A) with laurate + 0.34746 L-leucine + 0.3237 L-lysine + 0.1135 L-methionine + 0.0079397 magnesium + 0.0079397 Mn2+ + 0.0079397 Menaquinone 8 + 0.0079397 NAD+ + 0.0079397 NADP+ + 0.0085871 phosphatidylethanolamine (dioctadecanoyl, n-C18:0) + 0.0085871 Phosphatidylethanolamine (14-methyl-hexadecanoyl, anteiso-C17) + 0.0085871 Phosphatidylethanolamine (15-methyl-hexadecanoyl, iso-C17) + 0.0085871 Phosphatidylglycerol (dioctadecanoyl, n-C18:0) + 0.0085871 Phosphatidylglycerol (14-methyl-hexadecanoyl, anteiso-C17) + 0.0085871 Phosphatidylglycerol (15-methyl-hexadecanoyl, iso-C17) + 0.17619 L-phenylalanine + 0.0079397 Protoheme + 0.16103 L-proline + Protein biosynthesis + 0.0079397 Putrescine + 0.0079397 Pyridoxal 5-phosphate + 0.0079397 Ubiquinone-8 + 0.0079397 Riboflavin + RNA transcription + 0.21675 L-serine + 0.0079397 Siroheme + 0.0079397 sulfate + 0.0079397 Spermidine + 0.0079397 5,6,7,8-Tetrahydrofolate + 0.0079397 Thiamine diphosphate + 0.18684 L-threonine + 0.054496 L-tryptophan + 0.11104 L-tyrosine + 0.0018061 Undecaprenyl diphosphate + 0.028225 UTP + 0.30772 L-valine + 0.0079397 Zinc -> 0.0072242 Peptidoglycan polymer (n-1 subunits) + 41.257 ADP + 0.0079397 apoprotein + Produced biomass + 0.0079397 Cobinamide + 0.0079397 5,6-Dimethylbenzimidazole + 45.354 H2O + 41.2491 phosphate + 0.18488 Diphosphate  (cytosol)

Genes: ACS15_RS25170, ACS15_RS01575, ACS15_RS09885, ACS15_RS25175, ACS15_RS25165, ACS15_RS01580, ACS15_RS25180, ACS15_RS09890, ACS15_RS09895, ACS15_RS09900, ACS15_RS01595, ACS15_RS21170, ACS15_RS09550, ACS15_RS09750, ACS15_RS04510, ACS15_RS06610, ACS15_RS19330, ACS15_RS19335, ACS15_RS19325, ACS15_RS19340